Glutathione metabolism - Corynebacterium coyleae
KEGG pathway ccoy00480
Organism: Corynebacterium coyleae (Prokaryotes > Bacteria > Actinomycetota > Corynebacterium)
Derived from the reference map by orthology, which does not show that the pathway is active here.
Class: Metabolism > Metabolism of other amino acids

## Reactions
  L-Glutamate => gamma-L-Glutamyl-L-cysteine. ATP + L-Glutamate + L-Cysteine <=> ADP + Orthophosphate + gamma-L-Glutamyl-L-cysteine (R00894, EC 6.3.2.2). Catalysed by glutamate---cysteine ligase / carboxylate-amine ligase: ybdK2 (CCOY_10485).
  5-Oxoproline => L-Glutamate. ATP + 5-Oxoproline + 2 H2O <=> ADP + Orthophosphate + L-Glutamate (R00251, EC 3.5.2.9). Catalysed by 5-oxoprolinase (ATP-hydrolysing) subunit A: CCOY_04230.
  Cys-Gly => Glycine + L-Cysteine. Cys-Gly + H2O <=> L-Cysteine + Glycine (R00899, EC 3.4.11.1, 3.4.11.2). Catalysed by leucyl aminopeptidase: pepA (CCOY_08390); aminopeptidase N: pepN2 (CCOY_09465).
  R-S-Cysteinylglycine => S-Substituted L-cysteine + Glycine. R-S-Cysteinylglycine + H2O <=> S-Substituted L-cysteine + Glycine (R04951, EC 3.4.11.1, 3.4.11.2). Catalysed by leucyl aminopeptidase: pepA; aminopeptidase N: pepN2.
  NADP+ => NADPH. Isocitrate + NADP+ <=> 2-Oxoglutarate + CO2 + NADPH + H+ (R00267, EC 1.1.1.42). Catalysed by isocitrate dehydrogenase: icd (CCOY_02525).
  NADP+ => NADPH. 6-Phospho-D-gluconate + NADP+ <=> D-Ribulose 5-phosphate + CO2 + NADPH + H+ (R01528, EC 1.1.1.44). Catalysed by 6-phosphogluconate dehydrogenase: gndA (CCOY_06285).
  NADP+ => NADPH. beta-D-Glucose 6-phosphate + NADP+ <=> D-Glucono-1,5-lactone 6-phosphate + NADPH + H+ (R02736, EC 1.1.1.363, 1.1.1.49). Catalysed by glucose-6-phosphate 1-dehydrogenase: zwf (CCOY_06735).
